Pathway: Glycerophospholipid metabolism - Homoserinimonas hongtaonis
KEGG pathway salc00564
Organism: Homoserinimonas hongtaonis (Prokaryotes > Bacteria > Actinomycetota > Homoserinimonas)
Derived from the reference map by orthology, which does not show that the pathway is active here.
Class: Metabolism > Lipid metabolism

Reactions:
  Phosphatidate => CDP-diacylglycerol. CTP + Phosphatidate <=> Diphosphate + CDP-diacylglycerol (R01799, EC 2.7.7.41). Catalysed by phosphatidate cytidylyltransferase: C2138_08625.
  1,2-Diacyl-sn-glycerol => Phosphatidate. ATP + 1,2-Diacyl-sn-glycerol <=> ADP + Phosphatidate (R02240, EC 2.7.1.107). Catalysed by diacylglycerol kinase (ATP): C2138_09165.
  sn-Glycero-3-phosphocholine => sn-Glycerol 3-phosphate + Choline. sn-Glycero-3-phosphocholine + H2O <=> Choline + sn-Glycerol 3-phosphate (R01030, EC 3.1.4.46). Catalysed by glycerophosphoryl diester phosphodiesterase: C2138_01175, C2138_04315, C2138_05975.
  sn-Glycerol 3-phosphate <=> Glycerone phosphate. sn-Glycerol 3-phosphate + NAD+ <=> Glycerone phosphate + NADH + H+ (R00842, EC 1.1.1.94). Catalysed by glycerol-3-phosphate dehydrogenase (NAD(P)+): C2138_08960.
  1-Acyl-sn-glycerol 3-phosphate => Phosphatidate. Phosphatidate + CoA <=> 1-Acyl-sn-glycerol 3-phosphate + Acyl-CoA (R02241, EC 2.3.1.51). Catalysed by 1-acyl-sn-glycerol-3-phosphate acyltransferase: C2138_05725, C2138_08965.
  sn-Glycerol 3-phosphate <=> Glycerone phosphate. sn-Glycerol 3-phosphate + NADP+ <=> Glycerone phosphate + NADPH + H+ (R00844, EC 1.1.1.94). Catalysed by glycerol-3-phosphate dehydrogenase (NAD(P)+): C2138_08960.
  sn-Glycerol 3-phosphate <=> Glycerone phosphate. sn-Glycerol 3-phosphate + FAD <=> Glycerone phosphate + FADH2 (R00848, EC 1.1.5.3). Catalysed by glycerol-3-phosphate dehydrogenase: C2138_01145.
  sn-Glycerol 3-phosphate => CDP-glycerol. CTP + sn-Glycerol 3-phosphate <=> Diphosphate + CDP-glycerol (R00856, EC 2.7.7.39). Catalysed by glycerol-3-phosphate cytidylyltransferase: C2138_11740.
  sn-Glycero-3-phosphoethanolamine => Ethanolamine + sn-Glycerol 3-phosphate. sn-Glycero-3-phosphoethanolamine + H2O <=> Ethanolamine + sn-Glycerol 3-phosphate (R01470, EC 3.1.4.46). Catalysed by glycerophosphoryl diester phosphodiesterase: C2138_01175, C2138_04315, C2138_05975.
  CDP-diacylglycerol => Phosphatidylglycerophosphate. CDP-diacylglycerol + sn-Glycerol 3-phosphate <=> CMP + Phosphatidylglycerophosphate (R01801, EC 2.7.8.5). Catalysed by CDP-diacylglycerol---glycerol-3-phosphate 3-phosphatidyltransferase: pgsA (C2138_04515).
  Phosphatidylglycerol => Cardiolipin. 2 Phosphatidylglycerol <=> Cardiolipin + Glycerol (R07390, EC 2.7.8.-). Catalysed by cardiolipin synthase A/B: cls (C2138_00975).
